Glycogen biosynthesis in Natronogracilivirga saccharolytica

Class: Glycan biosynthesis. Proteins placed by automatic annotation (unreviewed entries).

Member: glucose-1-phosphate adenylyltransferase (EC 2.7.7.27). Genes: glgC (NATSA_03765, A0A8J7RQ02), glgC (NATSA_15000, A0A8J7RQB7)
  alpha-D-glucose 1-phosphate + ATP + H(+) = ADP-alpha-D-glucose + diphosphate [RHEA:12120]
Member: starch synthase (EC 2.4.1.21). Genes: glgA (NATSA_07235, A0A8J7UVD9)
  [(1->4)-alpha-D-glucosyl](n) + ADP-alpha-D-glucose = [(1->4)-alpha-D-glucosyl](n+1) + ADP + H(+) [RHEA:18189]
Other members. Genes: glgB (NATSA_02520, A0A8J7RGN2)
